Downstream signaling of activated FGFR3

Organism: Bos taurus
Source: Reactome R-BTA-5654708

Inferred computationally, by protein orthology, from the curated human pathway; names of forms and residue numbers follow that pathway's proteins.

Evidence (PubMed): 8752212, 15863038, 10377388, 15863030

Part of: Signaling by FGFR3
Contains the pathways:
- PI-3K cascade:FGFR3
- Phospholipase C-mediated cascade; FGFR3
- SHC-mediated cascade:FGFR3
- FRS-mediated FGFR3 signaling

Participating genes (sub-pathways included) (25): F1MYF9, FGF1, FGF16, FGF17, FGF18, FGF2, FGF20, FGF23, FGF4, FGF5, FGF8, FGF9, FGFR3, FRS2, FRS3, G3MXH2, GAB1, GRB2, KRAS, NRAS, PIK3CA, PIK3R1, PTPN11, SHC1, SOS1